Organism: Arabidopsis thaliana
Source: MapMan bin assignment (Mercator4 X4, Ensembl Plants 39)

Genes assigned to this bin (1):
- AT2G43640 (Signal recognition particle, SRP9/SRP14 subunit)

MapMan bin: Protein translocation > endoplasmic reticulum > co-translational insertion system > SRP (signal recognition particle) complex > SRP14 component
Identifier: 23.3.1.1.4
Parent bin: Protein translocation > endoplasmic reticulum > co-translational insertion system > SRP (signal recognition particle) complex
